Clusters of the STRING functional association network
Organism: Ovis aries

Mixed, incl. Microtubule-associated protein 6, and Nuclear speck organization: TOX2, DYRK3, EML2, MAP6, ARHGEF3
Cotranslational protein targeting to membrane, and Protein processing in endoplasmic reticulum: SSR3, SSR2, SSR4, CAGE1, SSR1
Mixed, incl. OAR motif, and Ureteric peristalsis: FIZ1, ZMAT1, DRGX, W5NVN8_SHEEP, W5NWQ9_SHEEP, W5NY72_SHEEP, DUXA, LOC101110440, W5P6N3_SHEEP, ANHX, RSRC2, ZNF555, RIPPLY3, W5PZR2_SHEEP, W5Q4I0_SHEEP
Mixed, incl. OAR motif, and Small acidic protein-like domain: FIZ1, ZMAT1, DRGX, W5NVN8_SHEEP, W5NWQ9_SHEEP, W5NY72_SHEEP, DUXA, W5P6N3_SHEEP, ANHX, RSRC2
Mixed, incl. Retinal homeobox protein RAX/RAX2, and Small acidic protein-like domain: FIZ1, W5NY72_SHEEP, DUXA, W5P6N3_SHEEP, RSRC2
Mixed, incl. Ureteric peristalsis, and Ripply family: LOC101110440, ZNF555, RIPPLY3, W5PZR2_SHEEP, W5Q4I0_SHEEP
Mostly uncharacterized, incl. FAM76 protein, and Dual specificity tyrosine-phosphorylation-regulated kinase 1A/1B, catalytic domain: API5, CASKIN1, FASTK, PBXIP1, PPP1R8, FAM76A, DOC2A, W5P847_SHEEP, DYRK1B, MTCH2, SLC25A30, FAM76B, BTBD3, FOXL1, W5PPY3_SHEEP, HIPK2, DCAF7, C2CD2L, PIN1, DYRK1A, TMEM217, W5Q103_SHEEP, TCERG1L, DPYSL4, FAM53C, JMY, HASPIN, DYRK2, W5Q8S8_SHEEP, W5QBG8_SHEEP, SGSM1, BMP2K, PIM3, W5QFU4_SHEEP, LRCH3
Mixed, incl. FAM76 protein, and Dual specificity tyrosine-phosphorylation-regulated kinase 1A/1B, catalytic domain: API5, FASTK, PBXIP1, PPP1R8, FAM76A, DYRK1B, FAM76B, HIPK2, DCAF7, PIN1, DYRK1A, FAM53C, JMY, HASPIN, DYRK2, BMP2K, PIM3, W5QFU4_SHEEP
Mixed, incl. Family of FAM53, and JMY/WHAMM, N-terminal: FASTK, HIPK2, DCAF7, PIN1, DYRK1A, FAM53C, JMY
Mixed, incl. FAM76 protein, and BMP-2-inducible protein kinase C-terminus: PBXIP1, PPP1R8, FAM76A, DYRK1B, FAM76B, BMP2K, W5QFU4_SHEEP
Mixed, incl. Transcription elongation regulator 1-like, and Caskin, C-terminal: CASKIN1, DOC2A, MTCH2, BTBD3, FOXL1, W5PPY3_SHEEP, W5Q103_SHEEP, TCERG1L, DPYSL4, W5Q8S8_SHEEP, W5QBG8_SHEEP, SGSM1, LRCH3
Mixed, incl. Caskin, C-terminal, and Double C2 protein, alpha/beta/gamma: CASKIN1, DOC2A, BTBD3, W5Q8S8_SHEEP, W5QBG8_SHEEP
Mixed, incl. Transcription elongation regulator 1-like, and Forkhead box protein L1, forkhead domain: MTCH2, FOXL1, W5Q103_SHEEP, TCERG1L, DPYSL4, SGSM1
Signal peptidase complex: SPCS1, SEC11C, SPCS3, SPCS2, SEC11A
Mostly uncharacterized, incl. Nucleosomal DNA binding, and MYND finger: GPC6, ZNF853, TTC13, ZNF304, R3HDML, BHLHA9, G0S2, C4orf46, LOC101103182, DUSP8, MAP4K1, BPIFB3, DEAF1, NXPH1, PLD5, HMGN3, W5PBC4_SHEEP, CBFA2T2, IKZF5, PTPN5, RNASEK, LDHC, HMGN1, PCP4L1, ASGR2, LOC101116262, LYPD1, PRR11, ZNF16, FBXL6, IGLON5-2, ALDH8A1, ZNF613, ZNF18, KLF12, OR8B4, TMEM192, OSR1, GRAMD2A, FBXO48, ZNF684
Mostly uncharacterized, incl. PLD-like domain, and F-box only protein FBXO9/FBXO48: ZNF853, ZNF304, R3HDML, BHLHA9, G0S2, C4orf46, DUSP8, MAP4K1, DEAF1, PLD5, W5PBC4_SHEEP, PTPN5, RNASEK, LDHC, ASGR2, LYPD1, ZNF16, FBXL6, ALDH8A1, ZNF613, ZNF18, OR8B4, OSR1, GRAMD2A, FBXO48, ZNF684
Mostly uncharacterized, incl. F-box only protein FBXO9/FBXO48, and Intermediate mesoderm development: ZNF304, BHLHA9, C4orf46, MAP4K1, DEAF1, PTPN5, RNASEK, LDHC, ASGR2, ZNF16, FBXL6, ZNF613, ZNF18, OR8B4, OSR1, FBXO48, ZNF684
Mixed, incl. F-box only protein FBXO9/FBXO48, and Positive regulation of histone H3-K27 trimethylation: ZNF304, BHLHA9, C4orf46, MAP4K1, ZNF18, FBXO48, ZNF684
Mixed, incl. Lactate biosynthetic process, and Endosomal lumen acidification: PTPN5, RNASEK, LDHC, ASGR2, OR8B4
Mixed, incl. PLD-like domain, and Acetylcholine receptor inhibitor activity: ZNF853, G0S2, DUSP8, PLD5, W5PBC4_SHEEP, LYPD1
Mostly uncharacterized, incl. TAF homology, and Neurexophilin: GPC6, TTC13, BPIFB3, NXPH1, HMGN3, CBFA2T2, IKZF5, PCP4L1, IGLON5-2, KLF12, TMEM192
Mixed, incl. Neurexophilin, and BPI/LBP/CETP N-terminal domain: TTC13, BPIFB3, NXPH1, PCP4L1, KLF12, TMEM192
Mixed, incl. TAF homology, and Glypican: GPC6, HMGN3, CBFA2T2, IKZF5, IGLON5-2
Mixed, incl. B-box-type zinc finger, and Downregulation of ERBB2:ERBB3 signaling: W5NPM2_SHEEP, W5NPW2_SHEEP, OPN4, ZNF770, TRIM8, TRIM2, CASC4, TRIM46, TRIM69, ZNF606, TRIM28, TRIM11, NUDT1, NUDT11, TRIM23, PPWD1, ADAMTS6, TRIM42, ZNF354B, W5PGJ3_SHEEP, ZNF283, W5PGX2_SHEEP, W5PH26_SHEEP, TRIM35, RNF41, TRIM24, UHMK1, CCDC88C, CAPN5, ZNF554, STYXL1, TRIM39, TRIM66, TRPC7, TRIM36, MAGEL2, TRIM27, SMARCAD1, ZKSCAN4, TRIM3, KIF3C, TRIM44, SOX12, W5QD74_SHEEP, TRIM33, TRIM9, TRIM62, USP8, SHF
Mixed, incl. B-box-type zinc finger, and Downregulation of ERBB2:ERBB3 signaling: OPN4, ZNF770, TRIM8, TRIM2, TRIM46, TRIM69, ZNF606, TRIM28, TRIM11, NUDT1, NUDT11, TRIM23, PPWD1, ADAMTS6, TRIM42, ZNF354B, W5PH26_SHEEP, TRIM35, RNF41, TRIM24, UHMK1, CCDC88C, CAPN5, STYXL1, TRIM39, TRIM66, TRPC7, TRIM36, MAGEL2, TRIM27, SMARCAD1, TRIM3, KIF3C, TRIM44, SOX12, W5QD74_SHEEP, TRIM33, TRIM9, TRIM62, USP8, SHF
Mixed, incl. B-box, C-terminal, and Negative regulation of viral transcription: OPN4, ZNF770, TRIM8, TRIM2, TRIM46, TRIM69, ZNF606, TRIM28, TRIM11, TRIM23, PPWD1, ADAMTS6, TRIM42, ZNF354B, W5PH26_SHEEP, TRIM35, RNF41, TRIM24, CCDC88C, CAPN5, TRIM66, TRPC7, MAGEL2, TRIM27, SMARCAD1, TRIM3, KIF3C, TRIM44, SOX12, W5QD74_SHEEP, TRIM33, TRIM9, TRIM62, USP8
Mixed, incl. B-Box C-terminal domain, and Negative regulation of viral transcription: OPN4, TRIM8, TRIM2, TRIM46, TRIM69, TRIM11, TRIM23, PPWD1, ADAMTS6, TRIM42, W5PH26_SHEEP, TRIM35, CCDC88C, CAPN5, TRIM66, TRPC7, TRIM3, KIF3C, TRIM44, SOX12, W5QD74_SHEEP, TRIM9, TRIM62
B-Box C-terminal domain, and Negative regulation of viral transcription: TRIM8, TRIM2, TRIM11, TRIM35, CAPN5, TRIM66, TRIM3, TRIM44, SOX12, TRIM9, TRIM62
Suppression of viral release by host, and B-Box C-terminal domain: TRIM8, TRIM11, TRIM35, TRIM66, TRIM3
Interleukin-7 signaling, and Oxalate decarboxylase activity: W5P477_SHEEP, W5P484_SHEEP, W5P980_SHEEP, W5PGW4_SHEEP, W5PRP5_SHEEP, W5PV27_SHEEP, W5PVE2_SHEEP, W5PVI7_SHEEP, W5PVJ8_SHEEP, W5PYH4_SHEEP, W5PYP3_SHEEP, W5PYW9_SHEEP, W5PZ58_SHEEP, W5Q1I2_SHEEP, W5QIH0_SHEEP
Interleukin-7 signaling, and L1 transposable element, RRM domain: W5P980_SHEEP, W5PGW4_SHEEP, W5PV27_SHEEP, W5PVE2_SHEEP, W5PVI7_SHEEP, W5PVJ8_SHEEP, W5PYP3_SHEEP, W5PZ58_SHEEP, W5Q1I2_SHEEP, W5QIH0_SHEEP
COS domain, and SPRY-associated: TRIM69, TRIM42, W5PH26_SHEEP, KIF3C, W5QD74_SHEEP
Mixed, incl. B-box, C-terminal, and Downregulation of ERBB2:ERBB3 signaling: ZNF770, ZNF606, TRIM28, RNF41, TRIM24, MAGEL2, TRIM27, SMARCAD1, TRIM33, USP8
L1 transposable element, RRM domain, and Metalloprotease DUBs: W5P980_SHEEP, W5PVI7_SHEEP, W5PVJ8_SHEEP, W5PYP3_SHEEP, W5QIH0_SHEEP
B-box, C-terminal, and Histone H4 deacetylation: ZNF770, TRIM28, TRIM24, SMARCAD1, TRIM33
Mixed, incl. Pseudophosphatase activity, and Neuronal ribonucleoprotein granule: NUDT1, NUDT11, UHMK1, STYXL1, TRIM39, TRIM36
Mixed, incl. GOLM1/CASC4 family, and G1 to G0 transition involved in cell differentiation: CASC4, ZNF283, W5PGX2_SHEEP, ZNF554, ZKSCAN4
Mostly uncharacterized, incl. Bap31/Bap29 transmembrane region, and SAB domain: LOC101111191, LMAN2, LOC101112979, PRR7, UBE2J2, BTNL9, W5PB35_SHEEP, BCAP31, TRIM41, TRIM52, ZNF692, ZGPAT, MARCHF6, ROMO1, EPB41L1, W5Q3V7_SHEEP, LOC101107785, W5Q426_SHEEP, LOC101115276, LOC101116053, LOC101109615, LOC101111192, LTB4R
Mostly uncharacterized, incl. SAB domain, and Leukotriene receptors: LOC101111191, LOC101112979, PRR7, BTNL9, W5PB35_SHEEP, TRIM41, TRIM52, ZNF692, ROMO1, EPB41L1, LOC101107785, LOC101115276, LOC101116053, LOC101109615, LOC101111192, LTB4R
Mixed, incl. SAB domain, and Cytolysis by host of symbiont cells: LOC101112979, PRR7, BTNL9, W5PB35_SHEEP, TRIM52, ROMO1, EPB41L1, LOC101115276, LOC101116053, LOC101109615
